MapMan bin: Solute transport > carrier-mediated transport > OPT family
Species: Hordeum vulgare
Database: MapMan bin assignment (PLAZA 5.0)
Identifier: 24.2.10
Parent bin: Solute transport > carrier-mediated transport
Child terms with annotated genes: Solute transport > carrier-mediated transport > OPT family > iron chelator transporter (YSL) (22); Solute transport > carrier-mediated transport > OPT family > oligopeptide transporter (OPT) (11)

Solute transport > carrier-mediated transport > OPT family > iron chelator transporter (YSL) (22):
- Horvu_MOREX_2H01G566300
- Horvu_MOREX_7H01G582100
- Horvu_MOREX_2H01G086300
- Horvu_MOREX_3H01G209800
- Horvu_MOREX_6H01G364400
- Horvu_MOREX_2H01G566100
- Horvu_MOREX_3H01G542500
- Horvu_MOREX_1H01G213300
- Horvu_MOREX_2H01G548700
- Horvu_MOREX_5H01G635400
- Horvu_MOREX_6H01G051300
- Horvu_MOREX_6H01G350800
- Horvu_MOREX_2H01G566200
- Horvu_MOREX_2H01G670400
- Horvu_MOREX_2H01G548300
- Horvu_MOREX_2H01G612500
- Horvu_MOREX_2H01G749900
- Horvu_MOREX_2H01G547600
- Horvu_MOREX_2H01G419300
- Horvu_MOREX_6H01G051000
- Horvu_MOREX_2H01G548100
- Horvu_MOREX_2H01G419100

Solute transport > carrier-mediated transport > OPT family > oligopeptide transporter (OPT) (11):
Horvu_MOREX_7H01G051000, Horvu_MOREX_1H01G544400, Horvu_MOREX_5H01G150400, Horvu_MOREX_5H01G567200, Horvu_MOREX_5H01G710900, Horvu_MOREX_6H01G406200, Horvu_MOREX_6H01G406100, Horvu_MOREX_2H01G693300, Horvu_MOREX_7H01G049700, Horvu_MOREX_2H01G631800, Horvu_MOREX_7H01G050600
